Other glycan degradation - Baekduia soli
KEGG pathway bsol00511
Organism: Baekduia soli (Prokaryotes > Bacteria > Actinomycetota > Baekduia)
Derived from the reference map by orthology, which does not show that the pathway is active here.
Class: Metabolism > Glycan biosynthesis and metabolism

## Genes
* FSW04_02930: hypothetical protein [K01190; EC 3.2.1.23]
* FSW04_02980: hypothetical protein [K01190; EC 3.2.1.23]
* FSW04_04325: glycoside hydrolase family 2 protein [K01192; EC 3.2.1.25]
